# RNA biosynthesis > RNA polymerase II-dependent transcription > transcription co-activation > SAGA complex > HAT histone acetyltransferase module > component ADA2

Organism: Solanum tuberosum
Source: MapMan bin assignment (PLAZA 5.0)

Genes assigned to this bin (1):
- LOC102589430 (transcriptional adapter ADA2b)

Identifier: 15.3.4.3.1.2
Parent bin: RNA biosynthesis > RNA polymerase II-dependent transcription > transcription co-activation > SAGA complex > HAT histone acetyltransferase module
